# Carbapenem biosynthesis - Veillonella rodentium
KEGG pathway vrm00332
Organism: Veillonella rodentium (Prokaryotes > Bacteria > other Bacillota > Veillonella)
Genes are placed on KEGG's reference pathway by orthology. The organism may not use every step.
Class: Metabolism > Biosynthesis of other secondary metabolites

Carbapenems are broad-spectrum beta-lactam antibiotics, which are often considered as the antibiotics of last resort. A naturally occurring carbapenem, thienamycin, was first discovered in Streptomyces cattleya. This diagram shows how a simple carbapenem, carbapenem-3-carboxylate, is synthesized from malonyl-CoA and pyrroline-5-carboxylate. For structurally complex carbapenems, such as thienamycin, olivanic acid, epi-thienamycin and carbapenems of the OA-6129 group, uncertainty remains about the mechanism and timing for the inversion of the C-5 carbapenam bridgehead, the desaturation of the C-2/C-3 bond and the attachment of the C-2 and C-6 side chains.

[Reactions]
  L-Glutamate => L-Glutamyl 5-phosphate. ATP + L-Glutamate <=> ADP + L-Glutamyl 5-phosphate (R00239, EC 2.7.2.11). Catalysed by glutamate 5-kinase: proB (44547418_00823).
  L-Glutamyl 5-phosphate => L-Glutamate 5-semialdehyde. L-Glutamate 5-semialdehyde + Orthophosphate + NADP+ <=> L-Glutamyl 5-phosphate + NADPH + H+ (R03313, EC 1.2.1.41). Catalysed by glutamate-5-semialdehyde dehydrogenase: proA (44547418_00824).

[Compounds on the reference map, across all species]
CoA; L-Glutamate; Malonyl-CoA; L-Proline; Pantetheine; Pantetheine 4'-phosphate; L-Glutamate 5-semialdehyde; L-Glutamyl 5-phosphate; (S)-1-Pyrroline-5-carboxylate; Thienamycin; (5R)-Carbapen-2-em-3-carboxylate; Epithienamycin E; (2S,5S)-trans-Carboxymethylproline; (3S,5S)-Carbapenam-3-carboxylic acid; 8-Dehydroxythienamycin; Northienamycin; PS-5; OA-6129 B1; OA-6129 B2; N-Acetylthienamycin; Epithienamycin F; OA-6129 A; OA-6129 C; MM 4550; Deacetylepithienamycin F; C20818; C20819; 2,3-Dihydrothienamycin; C20821; C20822; C20823; (2R,3R,5R)-2-(S-Pantetheinyl)-carbapenam-3-carboxylate; (2R,3R,5S,6R)-6-(Methyl)-2-(S-pantetheinyl)-carbapenam-3-carboxylate; (2R,3R,5S,6R)-6-(Ethyl)-2-(S-pantetheinyl)-carbapenam-3-carboxylate; C23073

[Related pathways]
  Arginine and proline metabolism
